Pathway: Biosynthesis of various plant secondary metabolites - Pseudothermotoga hypogea
KEGG pathway phy00999
Organism: Pseudothermotoga hypogea (Prokaryotes > Bacteria > Thermotogota > Pseudothermotoga)
The steps and any description are KEGG's general ones. This genome's genes are matched to them by orthology.
Only part of this genome's gene assignments is listed here.
Class: Metabolism > Biosynthesis of other secondary metabolites

## Reactions
* L-Methionine => S-Adenosyl-L-methionine. Orthophosphate + Diphosphate + S-Adenosyl-L-methionine <=> ATP + L-Methionine + H2O (R00177, EC 2.5.1.6). Catalysed by S-adenosylmethionine synthetase: AJ81_10395.
* cis-beta-D-Glucosyl-2-hydroxycinnamate => cis-2-Hydroxycinnamate. cis-beta-D-Glucosyl-2-hydroxycinnamate + H2O <=> cis-2-Hydroxycinnamate + D-Glucose (R04998, EC 3.2.1.21). Catalysed by beta-glucosidase: AJ81_10125.
